# Cell cycle organisation > organelle division > plastid division > FtsZ ring placement > assembly regulator (PARC6)

Organism: Hordeum vulgare
Source: MapMan bin assignment (PLAZA 5.0)

Genes assigned to this bin (1):
- Horvu_MOREX_2H01G747000

Identifier: 13.6.1.2.6
Parent bin: Cell cycle organisation > organelle division > plastid division > FtsZ ring placement
